L-lysine biosynthesis via DAP pathway in Levilinea saccharolytica

Class: Amino-acid biosynthesis. Proteins placed by automatic annotation (unreviewed entries).

Sub-pathway: DL-2,6-diaminopimelate from (S)-tetrahydrodipicolinate
Step 1 of 1: diaminopimelate dehydrogenase (EC 1.4.1.16). Genes: ADN01_08750 (A0A0P6Y1X3)
  meso-2,6-diaminopimelate + NADP(+) + H2O = (S)-2-amino-6-oxoheptanedioate + NH4(+) + NADPH + H(+) [RHEA:13561]

Sub-pathway: L-lysine from DL-2,6-diaminopimelate
Step 1 of 1: diaminopimelate decarboxylase (EC 4.1.1.20). Genes: lysA (ADN01_14765, A0A0P6XZH0)
  meso-2,6-diaminopimelate + H(+) = L-lysine + CO2 [RHEA:15101]
